PAQR8: predicted functional interactions
Reactome functional interaction network. Organism: Homo sapiens.

PAQR8 has a predicted functional interaction (classifier score) with PAQR7 (0.91).